# Aminoacyl-tRNA biosynthesis - Natronosalvus halobius
KEGG pathway halv00970
Organism: Natronosalvus halobius (Prokaryotes > Archaea > Methanobacteriota > Natronosalvus)
Derived from the reference map by orthology, which does not show that the pathway is active here.
Class: Genetic Information Processing > Translation

Reactions
* L-Tyrosine => L-Tyrosyl-tRNA(Tyr). ATP + L-Tyrosine + tRNA(Tyr) <=> AMP + Diphosphate + L-Tyrosyl-tRNA(Tyr) (R02918, EC 6.1.1.1). Catalysed by tyrosyl-tRNA synthetase: NGM15_07790.
* L-Alanine => L-Alanyl-tRNA. ATP + L-Alanine + tRNA(Ala) <=> AMP + Diphosphate + L-Alanyl-tRNA (R03038, EC 6.1.1.7). Catalysed by alanyl-tRNA synthetase: NGM15_05265, alaS (NGM15_14045).
* L-Arginine => L-Arginyl-tRNA(Arg). ATP + L-Arginine + tRNA(Arg) <=> AMP + Diphosphate + L-Arginyl-tRNA(Arg) (R03646, EC 6.1.1.19). Catalysed by arginyl-tRNA synthetase: argS (NGM15_09730).
* L-Aspartate => L-Aspartyl-tRNA(Asn). ATP + L-Aspartate + tRNA(Asn) <=> AMP + Diphosphate + L-Aspartyl-tRNA(Asn) (R03647, EC 6.1.1.23). Catalysed by nondiscriminating aspartyl-tRNA synthetase: aspS (NGM15_08545).
* L-Asparaginyl-tRNA(Asn) => L-Aspartyl-tRNA(Asn). L-Asparaginyl-tRNA(Asn) + L-Glutamate + Orthophosphate + ADP <=> L-Aspartyl-tRNA(Asn) + L-Glutamine + ATP + H2O (R04212, EC 6.3.5.6). Catalysed by aspartyl-tRNA(Asn)/glutamyl-tRNA(Gln) amidotransferase subunit A: gatA (NGM15_06085), NGM15_02820; aspartyl-tRNA(Asn)/glutamyl-tRNA(Gln) amidotransferase subunit B: gatB (NGM15_07645); aspartyl-tRNA(Asn)/glutamyl-tRNA(Gln) amidotransferase subunit C: gatC (NGM15_06080).
* L-Cysteine => L-Cysteinyl-tRNA(Cys). ATP + L-Cysteine + tRNA(Cys) <=> AMP + Diphosphate + L-Cysteinyl-tRNA(Cys) (R03650, EC 6.1.1.16). Catalysed by cysteinyl-tRNA synthetase: cysS (NGM15_06330).
* Glutaminyl-tRNA => L-Glutamyl-tRNA(Gln). Glutaminyl-tRNA + L-Glutamate + Orthophosphate + ADP <=> L-Glutamyl-tRNA(Gln) + L-Glutamine + ATP + H2O (R03905, EC 6.3.5.7). Catalysed by aspartyl-tRNA(Asn)/glutamyl-tRNA(Gln) amidotransferase subunit A: gatA, NGM15_02820; aspartyl-tRNA(Asn)/glutamyl-tRNA(Gln) amidotransferase subunit B: gatB; aspartyl-tRNA(Asn)/glutamyl-tRNA(Gln) amidotransferase subunit C: gatC; glutamyl-tRNA(Gln) amidotransferase subunit E: gatE (NGM15_06380); glutamyl-tRNA(Gln) amidotransferase subunit D: gatD (NGM15_06870).
* Glycine => Glycyl-tRNA(Gly). ATP + Glycine + tRNA(Gly) <=> AMP + Diphosphate + Glycyl-tRNA(Gly) (R03654, EC 6.1.1.14). Catalysed by glycyl-tRNA synthetase: glyS (NGM15_10445).
* L-Histidine => L-Histidyl-tRNA(His). ATP + L-Histidine + tRNA(His) <=> AMP + Diphosphate + L-Histidyl-tRNA(His) (R03655, EC 6.1.1.21). Catalysed by histidyl-tRNA synthetase: hisS (NGM15_08235).
* L-Isoleucine => L-Isoleucyl-tRNA(Ile). ATP + L-Isoleucine + tRNA(Ile) <=> AMP + Diphosphate + L-Isoleucyl-tRNA(Ile) (R03656, EC 6.1.1.5). Catalysed by isoleucyl-tRNA synthetase: ileS (NGM15_14090).
* L-Leucine => L-Leucyl-tRNA. ATP + L-Leucine + tRNA(Leu) <=> AMP + Diphosphate + L-Leucyl-tRNA (R03657, EC 6.1.1.4). Catalysed by leucyl-tRNA synthetase: leuS (NGM15_12625), leuS (NGM15_12630).
* L-Lysine => L-Lysyl-tRNA. ATP + L-Lysine + tRNA(Lys) <=> AMP + Diphosphate + L-Lysyl-tRNA (R03658, EC 6.1.1.6). Catalysed by lysyl-tRNA synthetase, class I: lysS (NGM15_14285).
* L-Methionine => L-Methionyl-tRNA. ATP + L-Methionine + tRNA(Met) <=> AMP + Diphosphate + L-Methionyl-tRNA (R03659, EC 6.1.1.10). Catalysed by methionyl-tRNA synthetase: metG (NGM15_16855).
* L-Phenylalanine => L-Phenylalanyl-tRNA(Phe). ATP + L-Phenylalanine + tRNA(Phe) <=> AMP + Diphosphate + L-Phenylalanyl-tRNA(Phe) (R03660, EC 6.1.1.20). Catalysed by phenylalanyl-tRNA synthetase alpha chain: NGM15_10860; phenylalanyl-tRNA synthetase beta chain: NGM15_10855.
* L-Proline => L-Prolyl-tRNA(Pro). ATP + L-Proline + tRNA(Pro) <=> AMP + Diphosphate + L-Prolyl-tRNA(Pro) (R03661, EC 6.1.1.15). Catalysed by prolyl-tRNA synthetase: proS (NGM15_01990).
* L-Serine => L-Seryl-tRNA(Ser). ATP + L-Serine + tRNA(Ser) <=> AMP + Diphosphate + L-Seryl-tRNA(Ser) (R03662, EC 6.1.1.11). Catalysed by seryl-tRNA synthetase: serS (NGM15_09750).
* L-Threonine => L-Threonyl-tRNA(Thr). ATP + L-Threonine + tRNA(Thr) <=> AMP + Diphosphate + L-Threonyl-tRNA(Thr) (R03663, EC 6.1.1.3). Catalysed by threonyl-tRNA synthetase: thrS (NGM15_16770).
* L-Tryptophan => L-Tryptophanyl-tRNA(Trp). ATP + L-Tryptophan + tRNA(Trp) <=> AMP + Diphosphate + L-Tryptophanyl-tRNA(Trp) (R03664, EC 6.1.1.2). Catalysed by tryptophanyl-tRNA synthetase: NGM15_13220, NGM15_13905.
* L-Valine => L-Valyl-tRNA(Val). ATP + L-Valine + tRNA(Val) <=> AMP + Diphosphate + L-Valyl-tRNA(Val) (R03665, EC 6.1.1.9). Catalysed by valyl-tRNA synthetase: NGM15_07750.
* L-Aspartate => L-Aspartyl-tRNA(Asp). tRNA(Asp) + L-Aspartate + ATP <=> L-Aspartyl-tRNA(Asp) + Diphosphate + AMP (R05577, EC 6.1.1.23). Catalysed by nondiscriminating aspartyl-tRNA synthetase: aspS.
* L-Glutamate => L-Glutamyl-tRNA(Glu). tRNA(Glu) + L-Glutamate + ATP <=> L-Glutamyl-tRNA(Glu) + Diphosphate + AMP (R05578, EC 6.1.1.17). Catalysed by glutamyl-tRNA synthetase: NGM15_04595.
* L-Serine => L-Seryl-tRNA(Sec). ATP + L-Serine + tRNA(Sec) <=> AMP + Diphosphate + L-Seryl-tRNA(Sec) (R08218, EC 6.1.1.11). Catalysed by seryl-tRNA synthetase: serS.
